S-methyl-5'-thioadenosine degradation I

Organism: Thellungiella parvula
Source: TparvulaCyc enzyme list, placed on PMN pathways by enzyme name (computationally predicted pathway/genome database)

Identifier: PWY-6754
Pathway class: S-methyl-5'-thioadenosine Degradation
Part of: L-methionine salvage cycle I (bacteria and plants); L-methionine salvage cycle II (plants)
Linked pathways: S-methyl-5'-thioadenosine -> spermine biosynthesis -> spermidine biosynthesis I
Evidence in the reference record: experimental
References: PMID 15557090

Summary (from the reference record of this pathway):
General Background S-methyl-5'-thioadenosine (MTA) is a side product in the biosynthesis of several important compounds. An important case is polyamine synthesis, where L-methionine is consumed through the utilization of S-adenosyl-L-methionine (SAM) in a reaction that releases MTA (see the pathway superpathway of polyamine biosynthesis II). MTA is a strong inhibitor of polyamine biosynthesis and transmethylation reactions, and its concentration needs to be tightly regulated. Another example is found in the pathogen Pseudomonas aeruginosa, where MTA is a by product in the synthesis of the autoinducer compounds PAI-1 and PAI-2 (see autoinducer AI-1 biosynthesis). To ensure that the pathways that produce MTA as a byproduct are not blocked, the organism must remove this compound. The most common way of achieving it is through the methionine salvage pathway, in which MTA is recycled through a series of reactions back to AMP and L-methionine. While the methionine salvage pathway is widely conserved, its initial steps, converting MTA to S-methyl-5-thio-α-D-ribose 1-phosphate, differ among microorganisms and plants (such as the bacteria Klebsiella pneumoniae [PMID 8694776] and Bacillus subtilis [PMID 12022921]), protozoans (such as Giardia intestinalis and Plasmodium falciparum [PMID 2854458]) and mammalian cells. The different routes employed by these organisms are described in the different pathways under S-methyl-5'-thioadenosine Degradation. About This Pathway This pathway is found mostly in bacteria and plants. In it MTA is degraded to S-methyl-5-thio-α-D-ribose 1-phosphate (MTRP) in two steps; MTA is initially cleaved to adenine and S-methyl-5-thio-D-ribose (MTR) by 5'-methylthioadenosine nucleosidase, followed by phosphorylation of MTR to MTRP by 5'-methylthioribose kinase.

Reactions in order:
1. S-methyl-5'-thioadenosine + H2O => 5-(methylsulfanyl)-D-ribose + adenine (EC 3.2.2.9, 3.2.2.16; METHYLTHIOADENOSINE-NUCLEOSIDASE-RXN)
   no enzyme is linked to this step in the database
2. ATP + 5-(methylsulfanyl)-D-ribose => H+ + ADP + S-methyl-5-thio-α-D-ribose 1-phosphate (EC 2.7.1.100; 5-METHYLTHIORIBOSE-KINASE-RXN)
   enzyme: MTR kinase, encoded by TP1G36700

Genes (1): TP1G36700
